MapMan bin: RNA processing > RNA modification > mRNA methylation > N6-methylated AMP degradation > N6-methylated-AMP deaminase (MAPDA/ADAL)
Species: Cardamine hirsuta
Database: MapMan bin assignment (PLAZA 5.0)
Identifier: 16.5.8.4.1
Parent bin: RNA processing > RNA modification > mRNA methylation > N6-methylated AMP degradation

Genes assigned to this bin (1):
- CARHR252690
